Organism: Chlamydomonas reinhardtii
Source: ChlamyCyc 9.0 (computationally predicted pathway/genome database)

Steps:
1. L-asparagine + H2O => L-aspartate + ammonium (EC 3.5.1.38, 3.5.1.1)
   enzyme: asparaginase, encoded by Cre08.g385400, Cre11.g480750, Cre13.g576150, Cre06.g298200; evidence: computational

Genes (4): Cre08.g385400, Cre11.g480750, Cre13.g576150, Cre06.g298200

The pathway described above is: L-asparagine degradation I

Identifier: ASPARAGINE-DEG1-PWY
Synonyms: asparagine degradation 1
Pathway class: L-asparagine Degradation
Evidence: computational

Summary:
Supporting evidence for this pathway in Chlamydomonas reinhardtii: This pathway is on the list of Common Viridiplantae Pathways (CVP) generated for the COMET project, which includes pathways that are thought to be present in all or most Viridiplantae species including algae. All UPP pathways are automatically imported into databases regardless of Pathologic predictions.

Summary from MetaCyc:

General Background

L-Asparagine is hydrolyzed to L-aspartate and ammonia by the enzyme asparaginase. The enzyme has been characterized from diverse sources, including bacteria, archaea [PMID 15735339], fungi [PMID 8026756, 7772845, 2080924], ciliates [PMID 8012291] and plants. It has also been characterized from the liver and serum of guinea pigs [PMID 8590375].

The enzyme has anti-tumor activity and purified L-asparaginase from Escherichia coli and Erwinia chrysanthemi have been used clinically to treat lymphoblastic leukemia and lymphosarcoma (in [PMID 15951039]). The enzyme from some species contains glutaminase activity, believed to cause clinical side-effects. Enzyme preparations from species with decreased glutaminase activity, such as Pectobacterium carotovorum (previously known as Erwinia carotovora) have been characterized as potential therapeutics [PMID 15951039].

Asparagine Degradation in Plants

Asparagine is the first amino acid discovered in plants, where it is the major nitrogen transport and storage compound. Asparagine is metabolized in plants in two routes, either via asparaginase (this pathway|) or via asparagine aminotransferase (see L-asparagine degradation II). Studies in pea suggested that the predominant route differs in different tissues. The asparaginase pathway predominates in seeds, whereas the aminotransferase pathway predominates in leaves.

In the asparaginase pathway, as depicted here, asparagine is deaminated to release aspartate and ammonia. The liberated ammonia is reassimilated and utilized for synthesis of all nitrogen containing compounds of the cell and in particular the amino acids. There is no evidence that aspartate is metabolized further in plants.
